AGORA2 Anaeroplasma bactoclasticum ATCC 27112: Peptide metabolism
Organism: Anaeroplasma bactoclasticum ATCC 27112
18 reactions and 2 genes.

1. Hydrolysis of L-alanyl-L-aspartate (ALAASP1c), EC 3.4.11.23
   L-alanyl-L-aspartate + Water <-> L-alanine + L-aspartate  (cytosol)
   Genes: Anaeroplasma_bactoclasticum_ATCC_27112__.RAST.CDS.249 or Anaeroplasma_bactoclasticum_ATCC_27112__.RAST.CDS.1398

2. Hydrolysis of L-alanyl-L-glutamine (ALAGLN1c), EC 3.4.11.23
   L-alanyl-L-glutamine + Water <-> L-alanine + L-glutamine  (cytosol)
   Genes: Anaeroplasma_bactoclasticum_ATCC_27112__.RAST.CDS.249 or Anaeroplasma_bactoclasticum_ATCC_27112__.RAST.CDS.1398

3. Hydrolysis of L-alanyl-L-glutamate (ALAGLU1c), EC 3.4.11.23
   L-alanyl-L-glutamate + Water <-> L-alanine + L-glutamate  (cytosol)
   Genes: Anaeroplasma_bactoclasticum_ATCC_27112__.RAST.CDS.249 or Anaeroplasma_bactoclasticum_ATCC_27112__.RAST.CDS.1398

4. Hydrolysis of L-alanylglycine (ALAGLY1c), EC 3.4.11.23
   L-alanylglycine + Water <-> L-alanine + Glycine  (cytosol)
   Genes: Anaeroplasma_bactoclasticum_ATCC_27112__.RAST.CDS.249 or Anaeroplasma_bactoclasticum_ATCC_27112__.RAST.CDS.1398

5. Hydrolysis of L-alanyl-L-histidine (ALAHIS1c), EC 3.4.11.23
   L-alanyl-L-histidine + Water <-> L-alanine + L-histidine  (cytosol)
   Genes: Anaeroplasma_bactoclasticum_ATCC_27112__.RAST.CDS.249 or Anaeroplasma_bactoclasticum_ATCC_27112__.RAST.CDS.1398

6. Hydrolysis of L-alanyl-L-leucine (ALALEU1c), EC 3.4.11.23
   L-alanyl-L-leucine + Water <-> L-alanine + L-leucine  (cytosol)
   Genes: Anaeroplasma_bactoclasticum_ATCC_27112__.RAST.CDS.249 or Anaeroplasma_bactoclasticum_ATCC_27112__.RAST.CDS.1398

7. Hydrolysis of L-alanyl-L-threonine (ALATHR1c), EC 3.4.11.23
   L-alanyl-L-threonine + Water <-> L-alanine + L-threonine  (cytosol)
   Genes: Anaeroplasma_bactoclasticum_ATCC_27112__.RAST.CDS.249 or Anaeroplasma_bactoclasticum_ATCC_27112__.RAST.CDS.1398

8. Hydrolysis of L-methionyl-L-alanine (METALA1c), EC 3.4.11.23
   Water + L-methionyl-L-alanine <-> L-alanine + L-methionine  (cytosol)
   Genes: Anaeroplasma_bactoclasticum_ATCC_27112__.RAST.CDS.249 or Anaeroplasma_bactoclasticum_ATCC_27112__.RAST.CDS.1398

9. Hydrolysis of Glycyl-L-methionine (GLYMET1c), EC 3.4.11.23
   Glycyl-L-methionine + Water <-> Glycine + L-methionine  (cytosol)
   Genes: Anaeroplasma_bactoclasticum_ATCC_27112__.RAST.CDS.249 or Anaeroplasma_bactoclasticum_ATCC_27112__.RAST.CDS.1398

10. Hydrolysis of Glycyl-L-asparagine (GLYASN1c), EC 3.4.11.23
   Glycyl-L-asparagine + Water <-> L-asparagine + Glycine  (cytosol)
   Genes: Anaeroplasma_bactoclasticum_ATCC_27112__.RAST.CDS.249 or Anaeroplasma_bactoclasticum_ATCC_27112__.RAST.CDS.1398

11. Hydrolysis of Glycyl-L-aspartate (GLYASP1c), EC 3.4.11.23
   Glycyl-L-aspartate + Water <-> L-aspartate + Glycine  (cytosol)
   Genes: Anaeroplasma_bactoclasticum_ATCC_27112__.RAST.CDS.249 or Anaeroplasma_bactoclasticum_ATCC_27112__.RAST.CDS.1398

12. Hydrolysis of Glycyl-L-glutamine (GLYGLN1c), EC 3.4.11.23
   Glycyl-L-glutamine + Water <-> L-glutamine + Glycine  (cytosol)
   Genes: Anaeroplasma_bactoclasticum_ATCC_27112__.RAST.CDS.249 or Anaeroplasma_bactoclasticum_ATCC_27112__.RAST.CDS.1398

13. Hydrolysis of Glycyl-L-glutamate (GLYGLU1c), EC 3.4.11.23
   Glycyl-L-glutamate + Water <-> L-glutamate + Glycine  (cytosol)
   Genes: Anaeroplasma_bactoclasticum_ATCC_27112__.RAST.CDS.249 or Anaeroplasma_bactoclasticum_ATCC_27112__.RAST.CDS.1398

14. Hydrolysis of Glycylleucine (GLYLEUHYDROc), EC 3.4.11.2
   Glycylleucine + Water <-> Glycine + L-leucine  (cytosol)
   Genes: Anaeroplasma_bactoclasticum_ATCC_27112__.RAST.CDS.249 or Anaeroplasma_bactoclasticum_ATCC_27112__.RAST.CDS.1398

15. Hydrolysis of Glycylphenylalanine (GLYPHEHYc), EC 3.4.11.2
   Glycylphenylalanine + Water <-> Glycine + L-phenylalanine  (cytosol)
   Genes: Anaeroplasma_bactoclasticum_ATCC_27112__.RAST.CDS.249 or Anaeroplasma_bactoclasticum_ATCC_27112__.RAST.CDS.1398

16. Hydrolysis of Prolylglycine (GLYPROPRO1c), EC 3.4.13.18
   Glycylproline + Water <-> Glycine + L-proline  (cytosol)
   Genes: Anaeroplasma_bactoclasticum_ATCC_27112__.RAST.CDS.249 or Anaeroplasma_bactoclasticum_ATCC_27112__.RAST.CDS.1398

17. Hydrolysis of Glycyl-L-tyrosine (GLYTYR1c), EC 3.4.11.23
   Glycyl-L-tyrosine + Water <-> Glycine + L-tyrosine  (cytosol)
   Genes: Anaeroplasma_bactoclasticum_ATCC_27112__.RAST.CDS.249 or Anaeroplasma_bactoclasticum_ATCC_27112__.RAST.CDS.1398

18. Gly-Cys aminopeptidase (AMPTASEGC)
   Gly-Cys + Water -> L-cysteine + Glycine  (cytosol)
   Genes: Anaeroplasma_bactoclasticum_ATCC_27112__.RAST.CDS.249 or Anaeroplasma_bactoclasticum_ATCC_27112__.RAST.CDS.1398

Genes: Anaeroplasma_bactoclasticum_ATCC_27112__.RAST.CDS.249, Anaeroplasma_bactoclasticum_ATCC_27112__.RAST.CDS.1398